Glutathione biosynthesis in Billgrantia montanilacus

Class: Sulfur metabolism. Proteins placed by automatic annotation (unreviewed entries).

Sub-pathway: glutathione from L-cysteine and L-glutamate
Step 1 of 2: glutamate--cysteine ligase (EC 6.3.2.2). Genes: gshA (DU505_01700, A0A368U5S8)
  L-cysteine + L-glutamate + ATP = gamma-L-glutamyl-L-cysteine + ADP + phosphate + H(+) [RHEA:13285]
Step 2 of 2: glutathione synthase (EC 6.3.2.3). Genes: gshB (DU505_11945, A0A368TX63)
  gamma-L-glutamyl-L-cysteine + glycine + ATP = glutathione + ADP + phosphate + H(+) [RHEA:13557]
